EMBL GEMs Thermobifida halotolerans YIM 90462: Citric Acid Cycle
Organism: Thermobifida halotolerans YIM 90462
8 reactions and 10 genes.
The model file names no subsystems; reactions are grouped by the subsystem or pathway that their identifiers have in BiGG, VMH, KEGG or MetaCyc, so a group may be only a fragment of its pathway.

reaction | equation | compartment | EC | gene rule | PMID
FUM: Fumarase | Fumarate + H2O <=> L-Malate | cytosol | 4.2.1.2 | WP_068687485.1 | -
MDH: Malate dehydrogenase | L-Malate + NAD+ <=> H+ + NADH + Oxaloacetate | cytosol | 1.1.1.37 | WP_068692686.1 or WP_068693482.1 | -
CS: Citrate synthase | Acetyl-CoA + H2O + Oxaloacetate => Citrate + CoA + H+ | cytosol | 2.3.3.3 | WP_068690111.1 | -
ACONT: Aconitase | Citrate <=> Isocitrate | cytosol | 4.2.1.3 | WP_068693053.1 | -
ICDHyr: Isocitrate dehydrogenase (NADP) | Isocitrate + NADP+ <=> 2-Oxoglutarate + CO2 + NADPH | cytosol | 1.1.1.42 | WP_068693271.1 | -
OXGDC: 2 oxoglutarate decarboxylase | 2-Oxoglutarate + H+ => CO2 + Succinic semialdehyde | cytosol | 4.1.1.71 | WP_068692986.1 | -
CITL: Citrate lyase | Citrate => Acetate + Oxaloacetate | cytosol | 4.1.3.6 | WP_068689246.1 | -
SUCOAS: Succinyl-CoA synthetase (ADP-forming) | ATP + CoA + Succinate <=> ADP + Phosphate + Succinyl-CoA | cytosol | 6.2.1.5 | WP_068693284.1 and WP_068693286.1 | -